Pathway: Exopolysaccharide biosynthesis - Athalassotoga saccharophila
KEGG pathway asac00543
Organism: Athalassotoga saccharophila (Prokaryotes > Bacteria > Thermotogota > Athalassotoga)
Derived from the reference map by orthology, which does not show that the pathway is active here.
Class: Metabolism > Glycan biosynthesis and metabolism

## Genes
* ATHSA_1326: putative undecaprenyl-phosphate N-acetylglucosaminyl 1-phosphate transferase [K02851; EC 2.7.8.33, 2.7.8.35]
* ATHSA_0509: serine acetyltransferase [K00640; EC 2.3.1.30]
